Organism: Macaca mulatta

Receptors in cell-cell communication lists:
ATRN: listed by ConnectomeDB2025; inferred from the human pair; PMID 11137996
MC1R (Melanocyte-stimulating hormone receptor): listed by ConnectomeDB2025; inferred from the human pair; PMID 9058374
MC2R: listed by ConnectomeDB2025; inferred from the human pair; PMID 9058374
MC3R: listed by ConnectomeDB2025; inferred from the human pair; PMID 9058374
MC4R: listed by ConnectomeDB2025; inferred from the human pair; PMID 9058374
MC5R: listed by ConnectomeDB2025; inferred from the human pair; PMID 9058374

Ligand: ASIP
Protein name: Agouti-signaling protein